# Methane metabolism - Sulfurisphaera ohwakuensis
KEGG pathway soh00680
Organism: Sulfurisphaera ohwakuensis (Prokaryotes > Archaea > Thermoproteota > Sulfurisphaera)
Projected from a reference pathway through KEGG orthologs, so not all of it need apply to this organism.
Class: Metabolism > Energy metabolism

Methane is metabolized principally by methanotrophs and methanogens in the global carbon cycle. Methanotrophs consume methane as the only source of carbon, while methanogens produce methane as a metabolic byproduct. Methylotrophs, which are microorganisms that can obtain energy for growth by oxidizing one-carbon compounds, such as methanol and methane, are situated between methanotrophs and methanogens. Methanogens can obtain energy for growth by converting a limited number of substrates to methane under anaerobic conditions. Three types of methanogenic pathways are known: CO2 to methane, methanol to methane, and acetate to methane. Methanogens use 2-mercaptoethanesulfonate (CoM; coenzyme M) as the terminal methyl carrier in methanogenesis and have four enzymes for CoM biosynthesis. Coenzyme B-Coenzyme M heterodisulfide reductase (Hdr), requiring for the final reaction steps of methanogenic pathway, is divided into two types: cytoplasmic HdrABC in most methanogens and membrane-bound HdrED in Methanosarcina species. In methanotrophs and methyltrophs methane is oxidized to form formaldehyde, which is at the diverging point for further oxidation to CO2 for energy source and assimilation for biosynthesis. There are three pathways that convert formaldehyde to C2 or C3 compounds: serine pathway, ribulose monophosphate pathway, and xylulose monophosphate pathway. The first two pathways are found in prokaryotes and the third is found in yeast. As a special case of methylotrophs, various amines can be used as carbon sources in trimethylamine metabolism.

Formaldehyde assimilation, serine pathway (module M00346, partly present):
(1) Glycine => L-Serine. 5,10-Methylenetetrahydrofolate + Glycine + H2O <=> Tetrahydrofolate + L-Serine (R00945, EC 2.1.2.1). Catalysed by glycine hydroxymethyltransferase: D1869_07620.
(2) L-Serine => Hydroxypyruvate. Reaction R00588. No gene is listed for this step.
(3) Hydroxypyruvate => D-Glycerate. Reaction R01388. No gene is listed for this step.
(4) D-Glycerate => 2-Phospho-D-glycerate. D-Glycerate + ATP <=> 2-Phospho-D-glycerate + ADP (R08572, EC 2.7.1.165). Catalysed by glycerate 2-kinase: D1869_11170.
(5) 2-Phospho-D-glycerate <=> Phosphoenolpyruvate. 2-Phospho-D-glycerate <=> Phosphoenolpyruvate + H2O (R00658, EC 4.2.1.11). Catalysed by enolase 1/2/3: D1869_07055.
(6) Phosphoenolpyruvate => Oxaloacetate. Orthophosphate + Oxaloacetate <=> H2O + Phosphoenolpyruvate + CO2 (R00345, EC 4.1.1.31). Catalysed by phosphoenolpyruvate carboxylase: D1869_11525.
(7) Oxaloacetate => (S)-Malate. (S)-Malate + NAD+ <=> Oxaloacetate + NADH + H+ (R00342, EC 1.1.1.37). Catalysed by malate dehydrogenase: D1869_10235.
(8) (S)-Malate => L-Malyl-CoA. Reaction R01256. No gene is listed for this step.
(9) L-Malyl-CoA => Glyoxylate. Reaction R00473. No gene is listed for this step.
(10) Glyoxylate => Glycine. Reaction R00588. No gene is listed for this step.

Further reactions:
* Acetate <=> Acetyl-CoA. ATP + Acetate + CoA <=> AMP + Diphosphate + Acetyl-CoA (R00235, EC 6.2.1.1). Catalysed by acetyl-CoA synthetase: acs (D1869_03560), D1869_06930, D1869_10175, D1869_10205, acs (D1869_11095), D1869_11715, D1869_14680.
* (2R)-3-Sulfolactate => 3-Sulfopyruvate. (2R)-3-Sulfolactate + NAD+ <=> 3-Sulfopyruvate + NADH + H+ (R07136, EC 1.1.1.337, 1.1.1.37). Catalysed by malate dehydrogenase: D1869_10235; L-2-hydroxycarboxylate dehydrogenase (NAD+): D1869_11455.
* Glycerone phosphate <=> D-Fructose 1,6-bisphosphate. D-Fructose 1,6-bisphosphate <=> Glycerone phosphate + D-Glyceraldehyde 3-phosphate (R01068, EC 4.1.2.13). Catalysed by fructose 1,6-bisphosphate aldolase/phosphatase: D1869_01185; fructose-bisphosphate aldolase, class I: D1869_12880.
* D-Fructose 1,6-bisphosphate => D-Fructose 6-phosphate. D-Fructose 1,6-bisphosphate + H2O <=> D-Fructose 6-phosphate + Orthophosphate (R00762, EC 3.1.3.11). Catalysed by fructose 1,6-bisphosphate aldolase/phosphatase: D1869_01185.
* D-Ribulose 5-phosphate + Formaldehyde <=> D-arabino-Hex-3-ulose 6-phosphate (R05338, EC 4.1.2.43). Catalysed by 3-hexulose-6-phosphate synthase: hxlA (D1869_00695).
* D-arabino-Hex-3-ulose 6-phosphate <=> D-Fructose 6-phosphate (R05339, EC 5.3.1.27). Catalysed by 6-phospho-3-hexuloisomerase: hxlB (D1869_00465).
* 3-Phospho-D-glycerate => 3-Phosphonooxypyruvate. 3-Phospho-D-glycerate + NAD+ <=> 3-Phosphonooxypyruvate + NADH + H+ (R01513, EC 1.1.1.95). Catalysed by D-3-phosphoglycerate dehydrogenase / 2-oxoglutarate reductase: D1869_07095.
* L-Serine => 5,10-Methylenetetrahydromethanopterin. L-Serine + 5,6,7,8-Tetrahydromethanopterin <=> 5,10-Methylenetetrahydromethanopterin + Glycine + H2O (R09099, EC 2.1.2.1). Catalysed by glycine hydroxymethyltransferase: D1869_07620.
* 2-Phospho-D-glycerate <=> 3-Phospho-D-glycerate (R01518, EC 5.4.2.11, 5.4.2.12). Catalysed by 2,3-bisphosphoglycerate-dependent phosphoglycerate mutase: D1869_11620; 2,3-bisphosphoglycerate-independent phosphoglycerate mutase: D1869_01610.
* Formate => CO2. Formate + NAD+ <=> H+ + CO2 + NADH (R00519, EC 1.17.1.9). Catalysed by formate dehydrogenase major subunit: D1869_01445, D1869_14815.
* Acetyl-CoA => Pyruvate. 2 Reduced ferredoxin + Acetyl-CoA + CO2 + 2 H+ <=> 2 Oxidized ferredoxin + Pyruvate + CoA (R01196, EC 1.2.7.1). Catalysed by pyruvate ferredoxin oxidoreductase alpha subunit: D1869_10120; pyruvate ferredoxin oxidoreductase beta subunit: D1869_08600, D1869_10115; pyruvate ferredoxin oxidoreductase delta subunit: D1869_08590, D1869_10125; pyruvate ferredoxin oxidoreductase gamma subunit: D1869_08585, D1869_10130.
* Pyruvate => Phosphoenolpyruvate. ATP + Pyruvate + H2O <=> AMP + Phosphoenolpyruvate + Orthophosphate (R00199, EC 2.7.9.2). Catalysed by pyruvate, water dikinase: ppsA (D1869_07190).

Compounds on the reference map, across all species:
CO2; Pyruvate; Acetyl-CoA; Acetate; Oxaloacetate; Glycine; Glyoxylate; Formate; L-Serine; Formaldehyde; Phosphoenolpyruvate; L-Tyrosine; D-Fructose 6-phosphate; Tetrahydrofolate; Glycerone phosphate; D-Glyceraldehyde 3-phosphate; Methanol; 5,10-Methylenetetrahydrofolate; (S)-Malate; Hydroxypyruvate; Glycerone; 3-Phospho-D-glycerate; D-Ribulose 5-phosphate; Methylamine; Acetyl phosphate; D-Xylulose 5-phosphate; CO; D-Glycerate; 2-Oxoadipate; D-Fructose 1,6-bisphosphate; Tyramine; Dimethylamine; Trimethylamine; Sulfoacetaldehyde; 2-Phospho-D-glycerate; Methanofuran; Coenzyme F420; Formylmethanofuran; O-Phospho-L-serine; S-Formylglutathione; N-Methyl-L-glutamate; Reduced coenzyme F420; Trimethylamine N-oxide; 5,6,7,8-Tetrahydromethanopterin; 5-Formyl-5,6,7,8-tetrahydromethanopterin; Methane; 3-Phosphonooxypyruvate; Coenzyme M; 2-(Methylthio)ethanesulfonate; 5,10-Methenyltetrahydromethanopterin; L-Malyl-CoA; 5,10-Methylenetetrahydromethanopterin; 5-Methyl-5,6,7,8-tetrahydromethanopterin; Coenzyme B; 5-Amino-6-(1-D-ribitylamino)uracil; Coenzyme M 7-mercaptoheptanoylthreonine-phosphate heterodisulfide; 3-Sulfopyruvate; D-arabino-Hex-3-ulose 6-phosphate; (2R)-O-Phospho-3-sulfolactate; (2R)-3-Sulfolactate; S-(Hydroxymethyl)glutathione; (R)-(Homo)2-citrate; 2-Oxopimelate; 2-Oxosuberate; 7-Oxoheptanoic acid; 7-Mercaptoheptanoic acid; 7-Mercaptoheptanoylthreonine; (-)-threo-Iso(homo)2-citrate; (R)-(Homo)3-citrate; (-)-threo-Iso(homo)3-citrate; 5-Methyl-H4SPT; Tetrahydrosarcinapterin; Coenzyme F420-3; Coenzyme F420-1; Coenzyme F420-0; 7,8-Didemethyl-8-hydroxy-5-deazariboflavin; (2S)-Lactyl-2-diphospho-5'-guanosine; (2S)-2-Phospholactate; cis-(Homo)2-aconitate; cis-(Homo)3-aconitate; gamma-Glutamyltyramine; (5-Formylfuran-3-yl)methyl phosphate; [5-(Aminomethyl)furan-3-yl]methyl phosphate; [5-(Aminomethyl)furan-3-yl]methyl diphosphate; (4-{4-[2-(gamma-L-Glutamylamino)ethyl]phenoxymethyl}furan-2-yl)methanamine; 5-Amino-5-(4-hydroxybenzyl)-6-(D-ribitylimino)-5,6-dihydrouracil; Dehydro coenzyme F420-0; Enolpyruvoyl-2-diphospho-5'-guanosine

Related pathways:
* Glycolysis / Gluconeogenesis; Pentose phosphate pathway; Glycine, serine and threonine metabolism; Lysine biosynthesis; Glyoxylate and dicarboxylate metabolism; Other carbon fixation pathways; Riboflavin metabolism; Folate biosynthesis; Nitrogen metabolism; Sulfur metabolism
